EMBL GEMs Geoalkalibacter subterraneus Red1: Aromatic Compounds Degradation, B Ketoadipate pathway
Organism: Geoalkalibacter subterraneus Red1
6 reactions and 2 genes.
The model file names no subsystems; reactions are grouped by the subsystem or pathway that their identifiers have in BiGG, VMH, KEGG or MetaCyc, so a group may be only a fragment of its pathway.

1. 4 hydroxybenzoate NADPHoxygen oxidoreductase  3 hydroxylating (4HBHYOX), EC 1.14.13.33
   4-Hydroxybenzoate + H+ + NADPH + O2 → H2O + NADP+ + 3,4-Dihydroxybenzoate  (cytosol)

2. Protocatechuate 3 4 dioxygenase (PCADYOX), EC 1.13.11.3
   O2 + 3,4-Dihydroxybenzoate → 2 H+ + Cis,cis-Butadiene-1,2,4-tricarboxylate  (cytosol)

3. MUCCY kt (MUCCY_kt), EC 5.5.1.2
   H+ + Cis,cis-Butadiene-1,2,4-tricarboxylate → 4-Carboxymuconolactone  (cytosol)

4. 4CMLCL kt (4CMLCL_kt), EC 4.1.1.44
   H+ + 4-Carboxymuconolactone → CO2 + 5-Oxo-4,5-dihydrofuran-2-acetate  (cytosol)

5. 3-oxoadipate enol-lactone hydrolase (OXOAEL), EC 3.1.1.24
   H2O + 5-Oxo-4,5-dihydrofuran-2-acetate → H+ + 3-Oxoadipate  (cytosol)
   Genes: WP_040199179.1 or WP_052464828.1

6. 3-oxoadipate CoA-transferase (3OADPCOAT), EC 2.8.3.6
   Succinyl-CoA + 3-Oxoadipate → 3-Oxoadipyl-CoA + Succinate  (cytosol)

Genes: WP_040199179.1, WP_052464828.1